MapMan bin: DNA damage response > nucleotide excision repair (NER) > multi-functional TFIIh complex > CAK kinase module > cyclin-dependent kinase subunit
Species: Lonicera japonica
Database: MapMan bin assignment (PLAZA 5.0)
Identifier: 14.6.3.1.3
Parent bin: DNA damage response > nucleotide excision repair (NER) > multi-functional TFIIh complex > CAK kinase module

Genes assigned to this bin (1):
- Lj5A154G73
